EMBL GEMs Lactobacillus equigenerosi DSM 18793 JCM 14505: genome-scale metabolic model of Lactobacillus equigenerosi DSM 18793 JCM 14505
Built automatically with CarveMe from the RefSeq genome (Machado et al. 2018, PMID 30192979).

The model has 810 reactions, 661 metabolites and 186 genes. Metabolites by compartment: cytosol 473, extracellular space 119, periplasm 69.
The model file names no subsystems; reactions are grouped by the subsystem or pathway that their identifiers have in BiGG, VMH, KEGG or MetaCyc, so a group may be only a fragment of its pathway.

Subsystems (reactions, genes):
- Exchange and demand reactions: 118, 0
- Cell Envelope Biosynthesis: 98, 17
- Transport: 61, 18
- Glycerophospholipid metabolism: 61, 6
- Alternate Carbon Metabolism: 50, 20
- Nucleotide Salvage Pathway: 46, 16
- Transport, Inner Membrane: 39, 9
- Transport, extracellular: 34, 11
- Cofactor and Prosthetic Group Biosynthesis: 33, 11
- Transport, Outer Membrane Porin: 27, 0
- Purine and Pyrimidine Biosynthesis: 15, 7
- Glycolysis / Gluconeogenesis: 14, 16
- Methionine Metabolism: 13, 5
- Murein Biosynthesis: 11, 5
- Membrane Lipid Metabolism: 10, 5
- Murein Recycling: 10, 2
- Threonine and Lysine Metabolism: 10, 8
- Reactions with no subsystem: 9, 5
- Membrane Metabolism: 9, 0
- Amino acids and related molecules: 8, 6
- Arginine and proline metabolism: 7, 4
- Cysteine Metabolism: 7, 5
- Alanine and Aspartate Metabolism: 4, 5
- Tyrosine, Tryptophan, and Phenylalanine Metabolism: 4, 1
- Pyrimidine metabolism: 4, 2
- Folate Metabolism: 4, 3
- Fatty Acid Metabolism: 4, 0
- Citric Acid Cycle: 4, 1
- Pentose phosphate pathway: 4, 2
- Lipopolysaccharide Biosynthesis / Recycling: 4, 0
- Pyruvate metabolism: 3, 3
- Butanoate metabolism: 3, 1
- Inorganic Ion Transport and Metabolism: 3, 3
- Sterol Biosynthesis: 3, 2
- PHAs Metabolism: 2, 0
- Nucleotide Metabolism: 2, 2
- Nucleotides: 2, 1
- Carbohydrates and related molecules: 2, 1
- Aromatic Compound degradation: 2, 0
- Fatty acid synthesis: 2, 0
- Lipid & Cell Wall Metabolism: 2, 1
- Purine metabolism: 2, 1
- Polyprenyl Metabolism: 2, 1
- Galactose metabolism: 2, 2
- Glyoxylate and dicarboxylate metabolism: 2, 0
- Glycine and Serine Metabolism: 2, 1
- Methylglyoxal Metabolism: 2, 1
- Anaplerotic Reactions: 2, 1
- Mannitol Metabolism: 2, 1
- Biomass and maintenance functions: 2, 2
- Gluconeogenesis: 2, 1
- Pentose and glucuronate interconversions: 2, 0
- Aromatic Compounds Degradation, B Ketoadipate pathway: 1, 0
- Benzoate degradation: 1, 1
- Transport, Outer Membrane: 1, 0
- Pyruvate Met: 1, 1
- Nucleotides and nucleic acids: 1, 1
- IMP Biosynthesis: 1, 0
- Stickland Reaction: 1, 0
- Redox Metabolism: 1, 1
- beta-Alanine metabolism: 1, 0
- Sulfur metabolism: 1, 0
- ARG transport: 1, 1
- Nitrogen metabolism: 1, 1
- Secondary transporters: 1, 0
- Glycerolipid metabolism: 1, 1
- Phosphate and sulfur: 1, 0
- Membrane bioenergetics: 1, 1
- Glycine, serine and threonine metabolism: 1, 0
- One carbon pool by folate: 1, 0
- Glutamate metabolism: 1, 1
- Putative Transporters: 1, 0
- ATP-driven transport: 1, 1
- Starch and sucrose metabolism: 1, 1
- Inositol Metabolism: 1, 0
- Energy Metabolism: 1, 0
- NAD Metabolism: 1, 0
- TCA cycle: 1, 2
- Amino Acid Metabolism: 1, 0
- Propanoate metabolism: 1, 0
- Respiration: 1, 0
- CoA Biosynthesis: 1, 0
- Histidine metabolism: 1, 2
- Raffinose Metabolism: 1, 1
- Alanine, aspartate and glutamate metabolism: 1, 0
- Oxidoreduction of electron transfer metabolites: 1, 0
- Lipopolysaccharide biosynthesis: 1, 1
- Cofactor and Prosthetic Group Metabolism: 1, 2
- Nucleotide interconversion: 1, 0
- Oxidative Phosphorylation: 1, 3
- Tryptophan metabolism: 1, 1
- UREA CYCLE: 1, 0

Biomass reaction Biomass reaction: 0.000215957 10-Formyltetrahydrofolate + 0.497466 L-Alanine + 0.000215957 S-Adenosyl-L-methionine + 0.286451 L-Arginine + 0.233442 L-Asparagine + 0.233442 L-Aspartate + 52.4155 ATP + 0.00504062 Calcium + 0.00504062 Chloride + 0.000557809 Coenzyme A + 9.68419e-05 Co2+ + 0.129292 CTP + 0.000686609 Cu2+ + 0.0886878 L-Cysteine + 0.0253397 DATP + 0.0261638 DCTP + 0.0261638 DGTP + 0.0253397 DTTP + 0.000215957 Flavin adenine dinucleotide oxidized + 0.00650293 Fe2+ + 0.00756142 Fe3+ + 0.254849 L-Glutamine + 0.254849 L-Glutamate + 0.59329 Glycine + 0.208303 GTP + 47.0666 H2O + 0.0917461 L-Histidine + 0.281354 L-Isoleucine + 0.189029 Potassium + 0.436303 L-Leucine + 0.332324 L-Lysine + 0.148832 L-Methionine + 0.00840103 Magnesium + 0.000215957 5,10-Methylenetetrahydrofolate + 0.000669178 Mn2+ + 9.68419e-05 Menaquinol 8 + 0.00177318 Nicotinamide adenine dinucleotide + 0.000432883 Nicotinamide adenine dinucleotide phosphate + 0.179414 L-Phenylalanine + 0.214074 L-Proline + 0.000215957 Pyridoxal 5'-phosphate + 0.000215957 Riboflavin + 0.208977 L-Serine + 0.004201 Sulfate + 0.000215957 5,6,7,8-Tetrahydrofolate + 0.000215957 Thiamine diphosphate + 0.245675 L-Threonine + 0.0550478 L-Tryptophan + 0.133541 L-Tyrosine + 0.0968419 Undecaprenyl-diphospho-N-acetylmuramoyl-(N-acetylglucosamine)-L-ala-D-glu-meso-2,6-diaminopimeloyl-D-ala-D-ala + 0.139553 UTP + 0.409798 L-Valine + 0.000330231 Zinc => 52.2462 ADP + 52.2462 H+ + 52.242 Phosphate + 0.749462 Diphosphate